# Phagosome - Humulus lupulus (common hop)
KEGG pathway hlp04145
Organism: Humulus lupulus (common hop) (Eukaryotes > Plants > Eudicots > Hemp family)
The steps and any description are KEGG's general ones. This genome's genes are matched to them by orthology.
Only part of this genome's gene assignments is listed here.
Class: Cellular Processes > Transport and catabolism

Interactions and regulation (reference wiring, genes placed by orthology)
Key: -> activation, -| inhibition, => induced expression, =| repressed expression, --- binding, -+- dissociation, ..> indirect effect, -/- lost interaction, ... state change.
133795927 [RAB5A]/133797024 [RAB5A]/133797924 [RAB5A] --- 133822122 [PIK3C3]
133803646 [RAB7A] --- 133801216 [TUBB]

Genes
133822122: phosphatidylinositol 3-kinase [K00914; EC 2.7.1.137]
133797360: 1-phosphatidylinositol-3-phosphate 5-kinase FAB1B-like [K00921; EC 2.7.1.150]
133777541: dynamin 1/3 [K01528; EC 3.6.5.5]
133834203: V-type H+-transporting ATPase subunit H [K02144]
133822518: V-type H+-transporting ATPase subunit A [K02145; EC 7.1.2.2]
133782064: V-type H+-transporting ATPase subunit d [K02146]
133787782: V-type H+-transporting ATPase subunit B [K02147]
133816991: V-type H+-transporting ATPase subunit C [K02148]
133817323: V-type H+-transporting ATPase subunit D [K02149]
133778548: V-type H+-transporting ATPase subunit E [K02150]
133790742: V-type proton ATPase subunit F-like [K02151]
133824443: V-type proton ATPase subunit e1-like [K02153]
133805338: V-type proton ATPase 16 kDa proteolipid subunit [K02155]
133803420: V-type H+-transporting ATPase 21kDa proteolipid subunit [K03661]
133807245: rac-like GTP-binding protein 5 [K04392]
133817406: rac-like GTP-binding protein RAC2 [K04392]
133817060: protein transport protein Sec61 subunit gamma-like [K07342]
133801216: tubulin beta-8 chain-like [K07375]
133795927: ras-related protein RHN1-like isoform X1 [K07887]
133797024: ras-related protein RHN1-like [K07887]
133797924: ras-related protein RABF1 [K07887]
133803646: ras-related protein Rab7 [K07897; EC 3.6.5.2]
133797128: phosphoinositide-3-kinase, regulatory subunit 4 [K08333; EC 2.7.11.1]
133797510: beclin [K08334]
133816854: ubiquitin-like protein ATG12 [K08336]
133801664: ubiquitin-like modifier-activating enzyme ATG7 [K08337]
133782118: autophagy-related protein 5 [K08339]
133778727: autophagy-related protein 8f [K08341]
133822641: autophagy-related protein 8i-like [K08341]
133824569: cysteine protease ATG4 [K08342; EC 3.4.22.-]
133777579: ubiquitin-like-conjugating enzyme ATG3 [K08343]
133780353: 25.3 kDa vesicle transport protein SEC22-1 [K08517]
133819476: uncharacterized protein LOC133819476 [K10418]
133830175: autophagy-related protein 16-1 [K17890]
133807211: Rab5 GDP/GTP exchange factor [K20131]
133818375: vacuolar protein sorting-associated protein 11 [K20179]
133817275: vacuolar protein sorting-associated protein 16 [K20180]
133817684: vacuolar protein sorting-associated protein 18 [K20181]
133797920: vacuolar protein sorting-associated protein 33A [K20182]
133812622: Vam6/Vps39-like protein vacuolar protein sorting-associated protein 39 [K20183]
133816879: vacuolar protein sorting-associated protein 41 [K20184]
133788578: vacuolar fusion protein MON1 [K20195]
133819846: vacuolar protein sorting 38 [K21249]
133816531: voltage-gated hydrogen channel 1 [K22644]
133824437: vacuolar fusion protein CCZ1, animal type [K27045]
